Tmprss6
Organism: Mus musculus (translated from human by orthology)
Evidence: text mining, prediction, high-throughput screens or automatic expansion of pathway diagrams; not curated as such by hand
Identifier: Q9DBI0
Protein name: Transmembrane protease serine 6

Text-mined or predicted regulation:
- Transcription factors without a cited paper, each regulates transcription of Tmprss6: Cebpa, Ctcf, E2f1, Egr1, Foxa1, Hnf4a, Sox2, Tfap2c, Znf263 [PAZAR, DoRothEA confidence D]; Gata2 [JASPAR, PAZAR, DoRothEA confidence C]